Pathway: beta-Lactam resistance - Liquorilactobacillus hordei
KEGG pathway lhw01501
Organism: Liquorilactobacillus hordei (Prokaryotes > Bacteria > Bacilli > Liquorilactobacillus)
Genes are placed on KEGG's reference pathway by orthology. The organism may not use every step.
Class: Human Diseases > Drug resistance: antimicrobial

Interactions and regulation (reference wiring, genes placed by orthology):
- Key: -> activation, -| inhibition, => induced expression, =| repressed expression, --- binding, -+- dissociation, ..> indirect effect, -/- lost interaction, ... state change.
- BSQ49_05295 [penP] -| beta-Lactam antibiotics
- beta-Lactam antibiotics -| BSQ49_07200 [mrcA]; BSQ49_03385 [pbp2A]
- beta-Lactam antibiotics -> BSQ49_01060 [oppA] group (BSQ49_01060 [oppA], BSQ49_02080 [oppA], BSQ49_02160 [oppA], BSQ49_05390 [oppA], BSQ49_06940 [oppA], BSQ49_09670 [oppA], BSQ49_10460 [oppA], BSQ49_11180 [oppA], BSQ49_01065 [oppB], BSQ49_05395 [oppB], BSQ49_01070 [oppC], BSQ49_05400 [oppC], BSQ49_01075 [oppD], BSQ49_05405 [oppD], BSQ49_01080 [oppF], BSQ49_05410 [oppF]) (indirect effect)
- BSQ49_01060 [oppA] group -> BSQ49_05820 [nagZ] (indirect effect)

Genes:
- BSQ49_05820: hypothetical protein [K01207; EC 3.2.1.52]
- BSQ49_01060: peptide ABC transporter substrate-binding protein [K15580]
- BSQ49_02080: peptide ABC transporter substrate-binding protein [K15580]
- BSQ49_02160: peptide ABC transporter substrate-binding protein [K15580]
- BSQ49_05390: peptide-binding protein [K15580]
- BSQ49_06940: peptide ABC transporter substrate-binding protein [K15580]
- BSQ49_09670: hypothetical protein [K15580]
- BSQ49_10460: peptide ABC transporter substrate-binding protein [K15580]
- BSQ49_11180: peptide ABC transporter substrate-binding protein [K15580]
- BSQ49_01065: peptide ABC transporter permease [K15581]
- BSQ49_05395: peptide ABC transporter permease [K15581]
- BSQ49_01070: peptide ABC transporter permease [K15582]
- BSQ49_05400: peptide ABC transporter permease [K15582]
- BSQ49_01075: peptide ABC transporter ATP-binding protein [K15583]
- BSQ49_05405: oligopeptide transport ATP-binding protein AmiE [K15583]
- BSQ49_01080: ABC transporter ATP-binding protein [K10823]
- BSQ49_05410: peptide ABC transporter ATP-binding protein [K10823]
- BSQ49_05295: serine hydrolase [K17836; EC 3.5.2.6]
- BSQ49_07200: carboxypeptidase [K05366; EC 2.4.99.28, 3.4.16.4]
- BSQ49_03385: carboxypeptidase [K12555; EC 2.4.99.28, 3.4.16.4]
